Tryptophan metabolism - Burkholderia latens
KEGG pathway blat00380
Organism: Burkholderia latens (Prokaryotes > Bacteria > Betaproteobacteria > Burkholderia)
The steps and any description are KEGG's general ones. This genome's genes are matched to them by orthology.
Class: Metabolism > Amino acid metabolism

## Tryptophan metabolism, tryptophan => kynurenine => 2-aminomuconate (module M00038, partly present)
Step 1: L-Tryptophan => L-Formylkynurenine. L-Tryptophan + Oxygen <=> L-Formylkynurenine (R00678, EC 1.13.11.11). Catalysed by tryptophan 2,3-dioxygenase: WK25_12515.
Step 2: L-Formylkynurenine => L-Kynurenine. L-Formylkynurenine + H2O <=> Formate + L-Kynurenine (R01959, EC 3.5.1.9). Catalysed by arylformamidase: WK25_12505.
Step 3: L-Kynurenine => 3-Hydroxy-L-kynurenine. Reaction R01960. No gene is listed for this step.
Step 4: 3-Hydroxy-L-kynurenine => 3-Hydroxyanthranilate. 3-Hydroxy-L-kynurenine + H2O <=> 3-Hydroxyanthranilate + L-Alanine (R02668, EC 3.7.1.3). Catalysed by kynureninase: WK25_12510.
Step 5: 3-Hydroxyanthranilate => 2-Amino-3-carboxymuconate semialdehyde. Reaction R02665. No gene is listed for this step.
Step 6: 2-Amino-3-carboxymuconate semialdehyde => 2-Aminomuconate semialdehyde. 2-Amino-3-carboxymuconate semialdehyde <=> 2-Aminomuconate semialdehyde + CO2 (R04323, EC 4.1.1.45). Catalysed by aminocarboxymuconate-semialdehyde decarboxylase: WK25_19450.
Step 7: 2-Aminomuconate semialdehyde => 2-Aminomuconate. Reaction R03889. No gene is listed for this step.

## Further reactions
* 3-Hydroxyanthranilate => Cinnavalininate. 2 3-Hydroxyanthranilate + 4 Oxygen <=> Cinnavalininate + 2 Superoxide + 2 Hydrogen peroxide + 2 H+ (R02670, EC 1.11.1.21, 1.11.1.6). Catalysed by catalase: WK25_02595, katE (WK25_16560), WK25_17065; catalase-peroxidase: WK25_03470.
* Indole-3-acetaldehyde => Indole-3-acetate. Indole-3-acetaldehyde + NAD+ + H2O <=> Indole-3-acetate + NADH + H+ (R02678, EC 1.2.1.3). Catalysed by aldehyde dehydrogenase (NAD+): WK25_08550, WK25_11715, WK25_18125, WK25_19265, WK25_22595.
* (Indol-3-yl)acetamide => Indole-3-acetate. (Indol-3-yl)acetamide + H2O <=> Indole-3-acetate + Ammonia (R03096, EC 3.5.1.4). Catalysed by amidase: WK25_01355, WK25_18215, WK25_20730, WK25_25750.
* 3-Indoleacetonitrile => Indole-3-acetate. 3-Indoleacetonitrile + 2 H2O <=> Indole-3-acetate + Ammonia (R03093, EC 3.5.5.1). Catalysed by nitrilase: WK25_03365.
* L-Formylkynurenine => Formylanthranilate. L-Formylkynurenine + H2O <=> Formylanthranilate + L-Alanine (R03936, EC 3.7.1.3). Catalysed by kynureninase: WK25_12510.
* Formylanthranilate => Anthranilate. Formylanthranilate + H2O <=> Formate + Anthranilate (R00988, EC 3.5.1.9). Catalysed by arylformamidase: WK25_12505.
* L-Kynurenine => Anthranilate. L-Kynurenine + H2O <=> Anthranilate + L-Alanine (R00987, EC 3.7.1.3). Catalysed by kynureninase: WK25_12510.
* 2-Oxoadipate => Glutaryl-CoA. 2-Oxoadipate + CoA + NAD+ <=> Glutaryl-CoA + CO2 + NADH + H+ (R01933, EC 1.2.1.-). Catalysed by dihydrolipoyl dehydrogenase: WK25_06230, WK25_07455, WK25_10345; 2-oxoglutarate dehydrogenase E2 component (dihydrolipoamide succinyltransferase): WK25_07450.
* Glutaryl-CoA => Crotonoyl-CoA. Glutaryl-CoA + Electron-transferring flavoprotein <=> Crotonoyl-CoA + Reduced electron-transferring flavoprotein + CO2 (R02488, EC 1.3.8.6). Catalysed by glutaryl-CoA dehydrogenase: WK25_03780.
* Crotonoyl-CoA => (S)-3-Hydroxybutanoyl-CoA. (S)-3-Hydroxybutanoyl-CoA <=> Crotonoyl-CoA + H2O (R03026, EC 4.2.1.17). Catalysed by enoyl-CoA hydratase: WK25_00070.
* Acetoacetyl-CoA => Acetyl-CoA. 2 Acetyl-CoA <=> CoA + Acetoacetyl-CoA (R00238, EC 2.3.1.9). Catalysed by acetyl-CoA C-acetyltransferase: WK25_08650, WK25_13365, WK25_17165, WK25_17825.
* 5-Hydroxy-N-formylkynurenine => 5-Hydroxykynurenine. 5-Hydroxy-N-formylkynurenine + H2O <=> 5-Hydroxykynurenine + Formate (R04911, EC 3.5.1.9). Catalysed by arylformamidase: WK25_12505.
* 5-Hydroxyindoleacetaldehyde => 5-Hydroxyindoleacetate. 5-Hydroxyindoleacetaldehyde + NAD+ + H2O <=> 5-Hydroxyindoleacetate + H+ + NADH (R04903, EC 1.2.1.3). Catalysed by aldehyde dehydrogenase (NAD+): WK25_08550, WK25_11715, WK25_18125, WK25_19265, WK25_22595.
